Organism: Flagellimonas sediminis. Proteins placed by automatic annotation (unreviewed entries).

Other members. Genes: GTK07_02340 (A0A6I5KXK7)

Pathway: UDP-alpha-D-xylose biosynthesis (nucleotide-sugar biosynthesis) in Flagellimonas sediminis.
